L-threonine biosynthesis in Streptococcus gwangjuensis

Class: Amino-acid biosynthesis. Proteins placed by automatic annotation (unreviewed entries).

Sub-pathway: L-threonine from L-aspartate
Step 1 of 5: aspartate kinase (EC 2.7.2.4). Genes: D7D53_00840 (A0A387B287)
  L-aspartate + ATP = 4-phospho-L-aspartate + ADP [RHEA:23776]
Step 2 of 5: aspartate-semialdehyde dehydrogenase (EC 1.2.1.11). Genes: asd (D7D53_04590, A0A387B089)
  L-aspartate 4-semialdehyde + phosphate + NADP(+) = 4-phospho-L-aspartate + NADPH + H(+) [RHEA:24284]
Step 3 of 5: homoserine dehydrogenase (EC 1.1.1.3). Genes: D7D53_05175 (A0A387AXS2)
  L-homoserine + NADP(+) = L-aspartate 4-semialdehyde + NADPH + H(+) [RHEA:15761]
Step 4 of 5: homoserine kinase (EC 2.7.1.39). Genes: thrB (D7D53_05170, A0A387B0J5)
  L-homoserine + ATP = O-phospho-L-homoserine + ADP + H(+) [RHEA:13985]
